Oxidative Phosphorylation in Ectothiorhodospira haloalkaliphila ATCC 51935
Subsystem of EMBL GEMs Ectothiorhodospira haloalkaliphila ATCC 51935, a genome-scale metabolic model of Ectothiorhodospira haloalkaliphila ATCC 51935. It holds 12 reactions and 18 genes.
The model file names no subsystems; reactions are grouped by the subsystem or pathway that their identifiers have in BiGG, VMH, KEGG or MetaCyc, so a group may be only a fragment of its pathway.

- 2 H+ [cytosol] + 0.5 O2 [cytosol] + Ubiquinol-8 [cytosol] → H2O [cytosol] + Ubiquinone-8 [cytosol] + 2 H+ [periplasm]. Cytochrome oxidase bd (ubiquinol-8: 2 protons) (periplasm), encoded by WP_025281410.1 and WP_025281411.1.
- Fumarate + Ubiquinol-8 → Ubiquinone-8 + Succinate in the cytosol. Fumarate reductase, encoded by WP_025281337.1 and WP_025281338.1 and WP_025281339.1 and WP_026623443.1.
- Ubiquinone-8 [cytosol] + D-Glucose [periplasm] + H2O [periplasm] → Ubiquinol-8 [cytosol] + D-Gluconate [periplasm] + H+ [periplasm]. Glucose dehydrogenase (ubiquinone-8 as acceptor) (periplasm), encoded by WP_025281216.1.
- H+ + NADH + Ubiquinone-8 → NAD+ + Ubiquinol-8 in the cytosol. NADH dehydrogenase (ubiquinone-8 ), encoded by WP_025281015.1 or WP_025282304.1.
- NAD+ + NADPH → NADH + NADP+ in the cytosol. NAD transhydrogenase (EC 1.6.1.3), encoded by WP_025281748.1 and WP_025281750.1 and WP_035369676.1.
- H+ + NADPH + Oxidized thioredoxin → NADP+ + Reduced thioredoxin in the cytosol. Thioredoxin reductase (NADPH) (EC 1.8.1.9), encoded by WP_025280353.1 or WP_025280754.1 or WP_025282286.1 or WP_025282298.1 or (WP_025280414.1 and WP_025282298.1) or (WP_025280754.1 and WP_025282298.1).
- 2-Demethylmenaquinol 8 [cytosol] + Dimethyl sulfoxide [periplasm] → 2-Demethylmenaquinone 8 [cytosol] + Dimethyl sulfide [periplasm] + H2O [periplasm]. Dimethyl sulfoxide reductase (Demethylmenaquinol 8) (periplasm), no gene assigned.
- 2-Demethylmenaquinone 8 + H+ + NADH → 2-Demethylmenaquinol 8 + NAD+ in the cytosol. NADH dehydrogenase (demethylmenaquinone-8 & 0 protons), encoded by WP_025281015.1.
- 2-Demethylmenaquinol 8 [cytosol] + H+ [periplasm] + Trimethylamine N-oxide [periplasm] → 2-Demethylmenaquinone 8 [cytosol] + H2O [periplasm] + Trimethylamine [periplasm]. Trimethylamine N-oxide reductase (demethylmenaquinol 8) (periplasm), no gene assigned.
- H+ + Menaquinone 8 + NADH → Menaquinol 8 + NAD+ in the cytosol. NADH dehydrogenase (menaquinone-8 & 0 protons), encoded by WP_025280885.1 or WP_025281015.1.
- Menaquinol 8 [cytosol] + Tetrathionate [periplasm] → Menaquinone 8 [cytosol] + 2 H+ [periplasm] + 2 Thiosulfate [periplasm]. Tetrathionate Dehydrogenase menaquinone 8  periplasm, no gene assigned.
- H+ + Menaquinone 8 + NADPH → Menaquinol 8 + NADP+ in the cytosol. NADPH Quinone Reductase (Menaquinone-8), encoded by WP_025280885.1.

Genes: WP_025281410.1, WP_025281411.1, WP_025281337.1, WP_025281338.1, WP_025281339.1, WP_026623443.1, WP_025281216.1, WP_025280885.1, WP_025281015.1, WP_025282304.1, WP_025281748.1, WP_025281750.1, WP_035369676.1, WP_025280353.1, WP_025280754.1, WP_025282286.1, WP_025282298.1, WP_025280414.1